Organism: Acidisphaera rubrifaciens HS-AP3. Proteins placed by automatic annotation (unreviewed entries).

Sub-pathway: L-histidine from 5-phospho-alpha-D-ribose 1-diphosphate
Step 1 of 9: ATP phosphoribosyltransferase (EC 2.4.2.17). Genes: hisG (Asru_0537_04, A0A0D6P9S2)
  1-(5-phospho-beta-D-ribosyl)-ATP + diphosphate = 5-phospho-alpha-D-ribose 1-diphosphate + ATP [RHEA:18473]
Step 2 of 9: phosphoribosyl-ATP diphosphatase (EC 3.6.1.31). Genes: hisE (Asru_0104_20, A0A0D6P4A0)
  1-(5-phospho-beta-D-ribosyl)-ATP + H2O = 1-(5-phospho-beta-D-ribosyl)-5'-AMP + diphosphate + H(+) [RHEA:22828]
Step 3 of 9: phosphoribosyl-AMP cyclohydrolase (EC 3.5.4.19); phosphoribosyl-ATP diphosphatase (EC 3.6.1.31). Genes: hisI (Asru_0137_10, A0A0D6P717)
  1-(5-phospho-beta-D-ribosyl)-5'-AMP + H2O = 1-(5-phospho-beta-D-ribosyl)-5-[(5-phospho-beta-D-ribosylamino)methylideneamino]imidazole-4-carboxamide [RHEA:20049]
  1-(5-phospho-beta-D-ribosyl)-ATP + H2O = 1-(5-phospho-beta-D-ribosyl)-5'-AMP + diphosphate + H(+) [RHEA:22828]
Step 4 of 9: 1-(5-phosphoribosyl)-5-[(5-phosphoribosylamino)methylideneamino]imidazole-4-carboxamide isomerase (EC 5.3.1.16). Genes: hisA (Asru_0104_22, A0A0D6P6J8)
  1-(5-phospho-beta-D-ribosyl)-5-[(5-phospho-beta-D-ribosylamino)methylideneamino]imidazole-4-carboxamide = 5-[(5-phospho-1-deoxy-D-ribulos-1-ylimino)methylamino]-1-(5-phospho-beta-D-ribosyl)imidazole-4-carboxamide [RHEA:15469]
Step 5 of 9: imidazole glycerol-phosphate synthase (EC 4.3.2.10). Genes: hisF (Asru_0104_21, A0A0D6P5L9)
  5-[(5-phospho-1-deoxy-D-ribulos-1-ylimino)methylamino]-1-(5-phospho-beta-D-ribosyl)imidazole-4-carboxamide + L-glutamine = D-erythro-1-(imidazol-4-yl)glycerol 3-phosphate + 5-amino-1-(5-phospho-beta-D-ribosyl)imidazole-4-carboxamide + L-glutamate + H(+) [RHEA:24793]
Step 6 of 9: imidazoleglycerol-phosphate dehydratase (EC 4.2.1.19). Genes: hisB (Asru_0225_02, A0A0D6P6U0)
  D-erythro-1-(imidazol-4-yl)glycerol 3-phosphate = 3-(imidazol-4-yl)-2-oxopropyl phosphate + H2O [RHEA:11040]
Step 9 of 9: histidinol dehydrogenase (EC 1.1.1.23). Genes: hisD (Asru_0537_03, A0A0D6P8F5)
  L-histidinol + 2 NAD(+) + H2O = L-histidine + 2 NADH + 3 H(+) [RHEA:20641]

Pathway: L-histidine biosynthesis (amino-acid biosynthesis) in Acidisphaera rubrifaciens HS-AP3.
